EMBL GEMs Aliivibrio wodanis: Glutamate metabolism
Organism: Aliivibrio wodanis
5 reactions and 7 genes.
The model file names no subsystems; reactions are grouped by the subsystem or pathway that their identifiers have in BiGG, VMH, KEGG or MetaCyc, so a group may be only a fragment of its pathway.

- L-Glutamine + H2O -> L-Glutamate + Ammonium in the periplasm. Glutaminase (EC 6.3.5.5), encoded by AWOD_RS09120 [WP_045102434_1].
- ATP + L-Glutamate + Ammonium -> ADP + L-Glutamine + H+ + Phosphate in the cytosol. Glutamine synthetase (EC 6.3.1.2), encoded by glnA [WP_045100917_1].
- L-Glutamine + H2O -> L-Glutamate + Ammonium in the cytosol. Glutaminase (EC 6.3.5.5), encoded by pabB [WP_045101897_1] or AWOD_RS11645 [WP_045102893_1].
- L-Glutamate + H2O + NAD+ -> 2-Oxoglutarate + H+ + NADH + Ammonium in the cytosol. Glutamate dehydrogenase  NAD (EC 1.4.1.4), encoded by AWOD_RS07130 [WP_045102096_1].
- 2-Oxoglutarate + L-Glutamine + H+ + NADPH -> 2 L-Glutamate + NADP+ in the cytosol. Glutamate synthase (NADPH) (EC 1.4.1.13), encoded by AWOD_RS11365 [WP_045102843_1] and gltD [WP_045102844_1].